PlantCoreMetabolism v2.0.0 (sshameer/Vallarino_et_al_2021): phosphatidylcholinebiosynthesisII
Organism: Solanum lycopersicum
3 reactions and 9 genes.

1. RXN-5642:NIL (RXN_5642_c), EC 2.1.1.103
   0.88 CPD-406 + 0.12 CPD-406 + S-ADENOSYLMETHIONINE → ADENOSYL-HOMO-CYS + 0.12 CPD-5441 + 0.88 CPD-5441  (cytoplasm)
   Genes: LOC543681 or LOC101247110 or Solyc06g068950_._3

2. RXN-5643:NIL (RXN_5643_c), EC 2.1.1.103
   0.12 CPD-5441 + S-ADENOSYLMETHIONINE + 0.88 CPD-5441 → ADENOSYL-HOMO-CYS + 0.94 PHOSPHORYL-CHOLINE + 0.06 H+ + 0.06 PHOSPHORYL-CHOLINE  (cytoplasm)
   Genes: Solyc06g068950_._3 or LOC101265688 or LOC543681 or LOC101254967 or LOC101247110 or Solyc03g118755_._1

3. RXN-5781:Diacylglycerol cholinephosphotransferase (RXN_5781_r), EC 2.7.8.2
   CDP-CHOLINE [mitochondrion] + 1,2-Diacyl-sn-glycerol [endoplasmic reticulum] → H+ [mitochondrion] + PHOSPHATIDYL-CHOLINE [endoplasmic reticulum] + CMP [mitochondrion]
   Genes: Solyc05g010440_._2 or Solyc00g059500_._2 or Solyc05g010427_._1

Genes: LOC543681, LOC101247110, Solyc06g068950_._3, LOC101265688, LOC101254967, Solyc03g118755_._1, Solyc05g010440_._2, Solyc00g059500_._2, Solyc05g010427_._1